Organism: Gallus gallus

Receptors in cell-cell communication lists:
- FLRT1: listed by ConnectomeDB2025; inferred from the human pair; PMID 26633812
- FLRT2: listed by ConnectomeDB2025; inferred from the human pair; PMID 26633812
- FLRT3 (Leucine-rich repeat transmembrane protein FLRT3): listed by ConnectomeDB2025; inferred from the human pair; PMID 26633812

Ligand: UNC5A